Methylglyoxal degradation in Phyllobacterium endophyticum

Class: Secondary metabolite metabolism. Proteins placed by automatic annotation (unreviewed entries).

Sub-pathway: (R)-lactate from methylglyoxal
Step 1 of 2: lactoylglutathione lyase (EC 4.4.1.5). Genes: gloA (CU100_24555, A0A2P7AKM4), gloA (CU100_14935, A0A2P7AR79)
  (R)-S-lactoylglutathione = methylglyoxal + glutathione [RHEA:19069]
Step 2 of 2: hydroxyacylglutathione hydrolase (EC 3.1.2.6). Genes: gloB (CU100_23435, A0A2P7ALW5)
  an S-(2-hydroxyacyl)glutathione + H2O = a 2-hydroxy carboxylate + glutathione + H(+) [RHEA:21864]
